Lipoate biosynthesis in Granulicatella adiacens FDAARGOS 1477

Genome GCF_019931005.1 (Bacilli); 1 of 3 orthologous groups present.

- LplA, Lipoate-protein ligase A (COG0095; EC 6.3.1.20): K8O88_RS04380 (WP_005608030.1, 274 aa), K8O88_RS06765 (WP_005607025.1, 343 aa), K8O88_RS07305 (WP_005606852.1, 340 aa)
Not found in this genome: LipA (COG0320), LipB (COG0321)
